Viral life cycle - HIV-1 - Oncorhynchus nerka (sockeye salmon)
KEGG pathway one03250
Organism: Oncorhynchus nerka (sockeye salmon) (Eukaryotes > Animals > Fishes > other Teleostei)
Genes are placed on KEGG's reference pathway by orthology. The organism may not use every step.
Class: Genetic Information Processing > Information processing in viruses

## Interactions and regulation (reference wiring, genes placed by orthology)
Key: -> activation, -| inhibition, => induced expression, =| repressed expression, --- binding, -+- dissociation, ..> indirect effect, -/- lost interaction, ... state change.
ppiab/115119919 [PPIA] --- 115106894 [TRPO3]/115133222 [TRPO3]
115106894 [TRPO3]/115133222 [TRPO3] --- 115112429 [CPSF6_7]/115113714 [CPSF6_7]
115112429 [CPSF6_7]/115113714 [CPSF6_7] --- 115106894 [TRPO3]/115133222 [TRPO3]
115106894 [TRPO3]/115133222 [TRPO3] --- ppiab/115119919 [PPIA]
ran group (ran, 115129470 [RAN], 115137353 [RAN], 115145774 [RAN]) --- xpo1a/115103888 [XPO1]
aff4/115136209 [AFF4] --- cdk9; 115102515 [CCNT] group (115102515 [CCNT], 115110168 [CCNT], 115116152 [CCNT], 115121738 [CCNT], 115132471 [CCNT]); ell2 group (ell2, ell, 115108317 [ELL], 115109437 [ELL], 115134221 [ELL], 115142754 [ELL]); mllt3 group (mllt3, 115108379 [MLLT1_3], 115133568 [MLLT1_3], 115144954 [MLLT1_3])
cdk9 phosphorylates nelfa group (nelfa, nelfcd, 115111447 [COBRA1], 115139863 [COBRA1], 115128283 [RDBP], 115131728 [RDBP]) and supt4h1/115137014 [SUPT5H]/115141573 [SUPT5H]

## Genes
115109520: furin-like isoform X1 [K01349; EC 3.4.21.75]
pcsk4 (115109771): proprotein convertase subtilisin/kexin type 4 [K01349; EC 3.4.21.75]
115112301: furin-1-like isoform X1 [K01349; EC 3.4.21.75]
furinb (115134149): furin-like isoform X1 [K01349; EC 3.4.21.75]
cdk9 (115118767): cyclin-dependent kinase 9 [K02211; EC 2.7.11.22, 2.7.11.23]
115119919: peptidyl-prolyl cis-trans isomerase A-like [K03767; EC 5.2.1.8]
ppiab (115147131): peptidyl-prolyl cis-trans isomerase A-like [K03767; EC 5.2.1.8]
115102765: C-C chemokine receptor type 5-like [K04180]
115142035: C-C chemokine receptor type 5-like [K04180]
115101728: C-X-C chemokine receptor type 4-like [K04189]
115108096: C-X-C chemokine receptor type 4-like [K04189]
115114691: C-X-C chemokine receptor type 4-like [K04189]
115138692: C-X-C chemokine receptor type 4-like [K04189]
115104263: histone acetyltransferase p300-like isoform X1 [K04498; EC 2.3.1.48]
115110408: histone acetyltransferase p300-like isoform X1 [K04498; EC 2.3.1.48]
115113829: histone acetyltransferase p300-like [K04498; EC 2.3.1.48]
115144480: LOW QUALITY PROTEIN: histone acetyltransferase p300-like [K04498; EC 2.3.1.48]
kat2a (115104122): histone acetyltransferase KAT2A [K06062; EC 2.3.1.48]
115110277: histone acetyltransferase KAT2A-like [K06062; EC 2.3.1.48]
115123915: histone acetyltransferase KAT2B isoform X1 [K06062; EC 2.3.1.48]
115131287: histone acetyltransferase KAT2B-like [K06062; EC 2.3.1.48]
115141342: uncharacterized protein LOC115141342 [K06454]
115141355: uncharacterized protein LOC115141355 [K06454]
115129470: GTP-binding nuclear protein Ran-like [K07936]
ran (115130705): GTP-binding nuclear protein Ran [K07936]
115137353: GTP-binding nuclear protein Ran-like [K07936]
115145774: GTP-binding nuclear protein Ran-like [K07936]
115120662: microtubule-associated protein 1B-like [K10429]
115111472: SWI/SNF-related matrix-associated actin-dependent regulator of chromatin subfamily B member 1 [K11648]
smarcb1b (115119168): SWI/SNF-related matrix-associated actin-dependent regulator of chromatin subfamily B member 1-A isoform X1 [K11648]
115147092: SWI/SNF-related matrix-associated actin-dependent regulator of chromatin subfamily B member 1-A-like [K11648]
115108102: RANBP2-like and GRIP domain-containing protein 5/6 [K12172; EC 2.3.2.-]
ranbp2 (115111817): E3 SUMO-protein ligase RanBP2-like isoform X1 [K12172; EC 2.3.2.-]
tsg101a (115134643): tumor susceptibility gene 101 protein [K12183]
115102162: charged multivesicular body protein 4b-like [K12194]
115131941: charged multivesicular body protein 4c-like [K12194]
chmp4ba (115134943): charged multivesicular body protein 4b [K12194]
115142865: charged multivesicular body protein 4b-like [K12194]
chmp6b (115112986): charged multivesicular body protein 6-like [K12195]
115144457: charged multivesicular body protein 6-like [K12195]
115121320: programmed cell death 6-interacting protein-like [K12200]
pdcd6ip (115128621): programmed cell death 6-interacting protein isoform X1 [K12200]
xpo1a (115103845): exportin-1-like [K14290]
115103888: exportin-1 [K14290]
115128690: nuclear pore complex protein Nup153-like isoform X1 [K14296]
nup153 (115131300): nuclear pore complex protein Nup153 isoform X1 [K14296]
115112429: cleavage and polyadenylation specificity factor subunit 7-like isoform X1 [K14398]
115113714: cleavage and polyadenylation specificity factor subunit 7-like isoform X1 [K14398]
115119614: interferon-induced GTP-binding protein Mx2-like isoform X1 [K14754]
115143312: interferon-induced GTP-binding protein Mx3 [K14754]
115143313: interferon-induced GTP-binding protein Mx1 [K14754]
supt4h1 (115120128): transcription elongation factor SPT4 [K15171]
115137014: transcription elongation factor SPT5 isoform X1 [K15172]
115141573: transcription elongation factor SPT5-like isoform X1 [K15172]
nelfa (115124494): negative elongation factor A-like isoform X1 [K15179]
nelfa (115133425): LOW QUALITY PROTEIN: negative elongation factor A [K15179]
115111447: negative elongation factor B-like isoform X1 [K15180]
115139863: negative elongation factor B-like [K15180]
nelfcd (115143057): negative elongation factor C/D isoform X1 [K15181]
115128283: negative elongation factor E-like isoform X1 [K15182]
115131728: negative elongation factor E-like isoform X1 [K15182]
115108317: RNA polymerase II elongation factor ELL-like isoform X1 [K15183]
115109437: RNA polymerase II elongation factor ELL2-like [K15183]
115134221: RNA polymerase II elongation factor ELL2-like isoform X1 [K15183]
115142754: RNA polymerase II elongation factor ELL2-like isoform X1 [K15183]
ell2 (115143314): RNA polymerase II elongation factor ELL2-like isoform X1 [K15183]
ell (115144897): RNA polymerase II elongation factor ELL [K15183]
aff4 (115105257): AF4/FMR2 family member 4-like isoform X1 [K15185]
115136209: AF4/FMR2 family member 4-like [K15185]
115108379: LOW QUALITY PROTEIN: protein ENL-like [K15187]
115133568: protein AF-9-like isoform X1 [K15187]
mllt3 (115138104): protein AF-9 isoform X1 [K15187]
115144954: protein ENL-like isoform X1 [K15187]
115102515: cyclin-T1-like [K15188]
115110168: cyclin-T2-like [K15188]
115116152: cyclin-T2-like [K15188]
115121738: cyclin-T2-like isoform X1 [K15188]
115132471: cyclin-T1-like [K15188]
115106894: transportin-3 [K15436]
115133222: transportin-3 [K15436]
115102087: protein bicaudal D homolog 2-like isoform X1 [K18739]
115102356: protein bicaudal D homolog 2-like [K18739]
bicd1a (115109588): protein bicaudal D homolog 1-like isoform X1 [K18739]
115131868: LOW QUALITY PROTEIN: protein bicaudal D homolog 2-like [K18739]
115132322: protein bicaudal D homolog 2-like [K18739]
115133140: protein bicaudal D homolog 1-like isoform X1 [K18739]
115134064: protein bicaudal D homolog 1-like isoform X1 [K18739]
115142710: protein bicaudal D homolog 2-like isoform X1 [K18739]
115143074: protein bicaudal D homolog 2-like isoform X1 [K18739]
115101994: deoxynucleoside triphosphate triphosphohydrolase SAMHD1 [K22544; EC 3.1.5.-]
samhd1a (115122503): deoxynucleoside triphosphate triphosphohydrolase SAMHD1 [K22544; EC 3.1.5.-]
serinc5 (115111690): serine incorporator 5 [K25655]
115140684: serine incorporator 5 [K25655]
fez1 (115105418): fasciculation and elongation protein zeta-1 [K25663]
115136010: fasciculation and elongation protein zeta-1 [K25663]
mdfic (115106926): MyoD family inhibitor domain-containing protein [K27688]
115133192: MyoD family inhibitor domain-containing protein [K27688]
